MapMan bin: Protein translocation > peroxisome > importomer translocation system > cargo-receptor docking complex > component Pex13
Species: Manihot esculenta
Database: MapMan bin assignment (MapMan store resource 540)
Identifier: 23.4.1.2.1
Parent bin: Protein translocation > peroxisome > importomer translocation system > cargo-receptor docking complex

Genes assigned to this bin (4):
manes.12g057500, LOC110625688, LOC110630362, manes.12g057800
